Organism: Limosilactobacillus reuteri subsp. reuteri. Proteins placed by automatic annotation (unreviewed entries).

Member: UDP-glucose--hexose-1-phosphate uridylyltransferase (EC 2.7.7.12). Genes: galT (Lreu_1776, A5VME1)
  alpha-D-galactose 1-phosphate + UDP-alpha-D-glucose = alpha-D-glucose 1-phosphate + UDP-alpha-D-galactose [RHEA:13989]
Member: UDP-glucose 4-epimerase (EC 5.1.3.2). Genes: Lreu_0339 (A5VID5)
  UDP-alpha-D-glucose = UDP-alpha-D-galactose [RHEA:22168]

Pathway: galactose metabolism (carbohydrate metabolism) in Limosilactobacillus reuteri subsp. reuteri.
